SNARE interactions in vesicular transport - Amphiprion ocellaris (clown anemonefish)
KEGG pathway aoce04130
Organism: Amphiprion ocellaris (clown anemonefish) (Eukaryotes > Animals > Fishes > other Teleostei)
Projected from a reference pathway through KEGG orthologs, so not all of it need apply to this organism.
Class: Genetic Information Processing > Folding, sorting and degradation

Interactions and regulation (reference wiring, genes placed by orthology):
vamp2 group (vamp2, vamp3, 111586338 [VAMP1], 111571071 [VAMP2], 111582604 [VAMP2]) activates the complex of snap23 + stx1a group (stx1a, stx3b, stx2b, stx4, 111562951 [STX1B_2_3], 111565726 [STX1B_2_3], 111568503 [STX1B_2_3]).
vamp4 activates the complex of snap23 + stx1a group.
vamp4 activates the complex of stx16 + stx6 + vti1a/vti1b.
ykt6/111566708 [YKT6] activates the complex of vti1a/vti1b + stx8 + stx7l.
bet1/bet1l activates the complex of sec22ba group (sec22ba, sec22bb, 111573541 [SEC22], 129348385 [SEC22]) + gosr2 + stx5a.
sec22ba group activates the complex of bnip1b/111588049 [SEC20] + use1 + stx18.

Genes:
stx1a (111575970): syntaxin-1A-like isoform X1 [K04560]
111562951: syntaxin-1B [K08486]
111565726: syntaxin-2-like isoform X1 [K08486]
111568503: syntaxin-3-like [K08486]
stx3b (111576488): syntaxin-3-like isoform X1 [K08486]
stx2b (111576815): syntaxin-2-like isoform X1 [K08486]
stx19 (111564772): syntaxin-19 [K08487]
stx11b.1 (111574970): syntaxin-11-like [K08487]
111574971: syntaxin-11-like [K08487]
stx11a (111578569): syntaxin-11-like [K08487]
111578574: syntaxin-11-like [K08487]
stx7l (111587288): syntaxin-7 isoform X2 [K08488]
stx16 (111579752): syntaxin-16 isoform X1 [K08489]
stx5a (111576368): syntaxin-5 isoform X1 [K08490]
stx17 (111577850): syntaxin-17 [K08491]
stx18 (111583168): syntaxin-18 [K08492]
vti1a (111579051): vesicle transport through interaction with t-SNAREs homolog 1A isoform X1 [K08493]
vti1b (111579388): vesicle transport through interaction with t-SNAREs homolog 1B [K08493]
111580871: Golgi SNAP receptor complex member 1-like [K08495]
gosr1 (111582220): Golgi SNAP receptor complex member 1 [K08495]
gosr2 (111581678): Golgi SNAP receptor complex member 2 [K08496]
bnip1b (111586969): vesicle transport protein SEC20-like [K08497]
111588049: vesicle transport protein SEC20-like isoform X1 [K08497]
stx6 (111564526): syntaxin-6 [K08498]
stx8 (111564255): syntaxin-8 [K08501]
bet1 (111573365): BET1 homolog [K08504]
bet1l (111575963): BET1-like protein [K08504]
use1 (111569055): vesicle transport protein USE1 [K08507]
snap23 (111569710): synaptosomal-associated protein 23 isoform X1 [K08508]
snap29 (111577277): synaptosomal-associated protein 29 [K08509]
111586338: synaptobrevin-like [K08510]
si:ch73-234b20.5 (111565807): vesicle-associated membrane protein 8 [K08512]
vamp8 (111570810): vesicle-associated membrane protein 8 isoform X1 [K08512]
118470511: vesicle-associated membrane protein 8 [K08512]
vamp4 (111577526): vesicle-associated membrane protein 4 isoform X1 [K08513]
vamp5 (111567168): vesicle-associated membrane protein 5-like [K08514]
vamp7 (111569852): vesicle-associated membrane protein 7 [K08515]
111566708: synaptobrevin homolog YKT6 [K08516]
ykt6 (111567832): synaptobrevin homolog YKT6 [K08516]
111573541: vesicle-trafficking protein SEC22b-B isoform X1 [K08517]
sec22ba (111583446): vesicle-trafficking protein SEC22b-like [K08517]
sec22bb (111585572): vesicle-trafficking protein SEC22b-B-like [K08517]
129348385: vesicle transport protein SEC22 [K08517]
stx4 (111588305): syntaxin-4 [K13502]
111571071: vesicle-associated membrane protein 2-like [K13504]
vamp2 (111571965): vesicle-associated membrane protein 2 [K13504]
111582604: vesicle-associated membrane protein 2-like [K13504]
vamp3 (111587443): vesicle-associated membrane protein 3 [K13505]
